Organism: Homo sapiens
Evidence: text mining, prediction, high-throughput screens or automatic expansion of pathway diagrams; not curated as such by hand

Text-mined or predicted regulation:
1. ESR1 (Estrogen receptor) regulates transcription of [this gene product] [HTRIdb, PAZAR, DoRothEA confidence D; PMID 18414489]
2. THRA (Thyroid hormone receptor alpha) induces transcription of [this gene product] [ExTRI; PMID 19171649]
3. THRB (Thyroid hormone receptor beta) induces transcription of [this gene product] [ExTRI; PMID 19171649]
4. Transcription factors without a cited paper, each regulates transcription of [this gene product]: ASCL1, ETV6 [ReMap, DoRothEA confidence D]; CEBPA, CTCF, EGR1, GATA3, HNF4A, MITF, PRDM14, SOX2, TFAP2C [PAZAR, DoRothEA confidence D]; STAT1 [ARACNe-GTEx, PAZAR, DoRothEA confidence D]

Target: KCND3
Identifier: Q9UK17
Protein name: A-type voltage-gated potassium channel KCND3